Pyruvate fermentation to lactate in Cryobacterium fucosi

Class: Fermentation. Proteins placed by automatic annotation (unreviewed entries).

Sub-pathway: (S)-lactate from pyruvate
Step 1 of 1: L-lactate dehydrogenase (EC 1.1.1.27). Genes: ldh (E3T48_12780, A0A4R9B2Y3)
  (S)-lactate + NAD(+) = pyruvate + NADH + H(+) [RHEA:23444]
